A KEGG organism pathway
Organism: Phocoenobacter atlanticus (Prokaryotes > Bacteria > other Gammaproteobacteria > Phocoenobacter)
Derived from the reference map by orthology, which does not show that the pathway is active here.

[Reaction sequence 1]
1) D-Galactose <=> alpha-D-Galactose (R10619, EC 5.1.3.3). Catalysed by aldose 1-epimerase: galM (KGI96_02065).
2) alpha-D-Galactose => alpha-D-Galactose 1-phosphate. ATP + alpha-D-Galactose <=> ADP + alpha-D-Galactose 1-phosphate (R01092, EC 2.7.1.6). Catalysed by galactokinase: galK (KGI96_02060).
3) alpha-D-Galactose 1-phosphate + UDP-glucose <=> UDP-alpha-D-galactose + D-Glucose 1-phosphate. UDP-glucose + alpha-D-Galactose 1-phosphate <=> D-Glucose 1-phosphate + UDP-alpha-D-galactose (R00955, EC 2.7.7.12). Catalysed by UDPglucose--hexose-1-phosphate uridylyltransferase: galT (KGI96_02055).
4) UDP-alpha-D-galactose <=> UDP-glucose. UDP-glucose <=> UDP-alpha-D-galactose (R00291, EC 5.1.3.2). Catalysed by UDP-glucose 4-epimerase: galE (KGI96_06285).

[Further reactions]
D-Tagatose 6-phosphate <=> D-Tagatose 1,6-bisphosphate. D-Tagatose 6-phosphate + ATP <=> D-Tagatose 1,6-bisphosphate + ADP (R03236, EC 2.7.1.11). Catalysed by 6-phosphofructokinase 1: pfkA (KGI96_01260).
D-Tagatose 1,6-bisphosphate <=> Glycerone phosphate + D-Glyceraldehyde 3-phosphate (R01069, EC 4.1.2.40). Catalysed by D-tagatose-1,6-bisphosphate aldolase subunit GatZ/KbaZ: KGI96_09235.
D-Tagatose 6-phosphate <=> D-Tagatose 1,6-bisphosphate. CTP + D-Tagatose 6-phosphate <=> CDP + D-Tagatose 1,6-bisphosphate (R03237, EC 2.7.1.11). Catalysed by 6-phosphofructokinase 1: pfkA.
D-Tagatose 6-phosphate <=> D-Tagatose 1,6-bisphosphate. UTP + D-Tagatose 6-phosphate <=> UDP + D-Tagatose 1,6-bisphosphate (R03238, EC 2.7.1.11). Catalysed by 6-phosphofructokinase 1: pfkA.
D-Tagatose 6-phosphate <=> D-Tagatose 1,6-bisphosphate. ITP + D-Tagatose 6-phosphate <=> IDP + D-Tagatose 1,6-bisphosphate (R03239, EC 2.7.1.11). Catalysed by 6-phosphofructokinase 1: pfkA.
Lactose => alpha-D-Glucose + D-Galactose. Lactose + H2O <=> alpha-D-Glucose + D-Galactose (R01678, EC 3.2.1.23). Catalysed by beta-galactosidase: KGI96_02085.
Galactan => D-Galactose. Galactan + H2O <=> D-Galactose + Galactan (R01105, EC 3.2.1.23). Catalysed by beta-galactosidase: KGI96_02085.
D-Glucose 1-phosphate <=> UDP-glucose. UTP + D-Glucose 1-phosphate <=> Diphosphate + UDP-glucose (R00289, EC 2.7.7.9). Catalysed by UTP--glucose-1-phosphate uridylyltransferase: galU (KGI96_03170).
N-Acetyl-D-galactosamine => N-Acetyl-D-galactosamine 6-phosphate. N-Acetyl-D-galactosamine + Protein N(pi)-phospho-L-histidine <=> N-Acetyl-D-galactosamine 6-phosphate + Protein histidine (R08366, EC 2.7.1.-). Catalysed by N-acetylgalactosamine PTS system EIIA component: KGI96_09260; N-acetylgalactosamine PTS system EIIB component: agaV (KGI96_09245); N-acetylgalactosamine PTS system EIIC component: KGI96_09250; N-acetylgalactosamine PTS system EIID component: KGI96_09255.
D-Galactosamine 6-phosphate => D-Tagatose 6-phosphate. D-Galactosamine 6-phosphate + H2O <=> D-Tagatose 6-phosphate + Ammonia (R08365, EC 3.5.99.-). Catalysed by D-galactosamine 6-phosphate deaminase/isomerase: KGI96_09240.
D-Galactosamine => D-Galactosamine 6-phosphate. D-Galactosamine + Protein N(pi)-phospho-L-histidine <=> D-Galactosamine 6-phosphate + Protein histidine (R08367, EC 2.7.1.-). Catalysed by N-acetylgalactosamine PTS system EIIA component: KGI96_09260; galactosamine PTS system EIIB component: agaB (KGI96_08005); galactosamine PTS system EIIC component: agaC (KGI96_08010); galactosamine PTS system EIID component: agaD (KGI96_08015).

The pathway described above: Galactose metabolism - Phocoenobacter atlanticus
KEGG pathway patl00052
Class: Metabolism > Carbohydrate metabolism

[Modules complete in this genome]
Galactose degradation, Leloir pathway, galactose => alpha-D-glucose-1P (M00632)
UDP-Gal biosynthesis, Gal => UDP-Gal (M00554)
